Pathway: Purine metabolism - Allofrancisella frigidaquae
KEGG pathway afri00230
Organism: Allofrancisella frigidaquae (Prokaryotes > Bacteria > other Gammaproteobacteria > Allofrancisella)
Projected from a reference pathway through KEGG orthologs, so not all of it need apply to this organism.
Class: Metabolism > Nucleotide metabolism

De novo purine biosynthesis, PRPP + glutamine => IMP (module M00048, complete in this genome):
Step 1: 5-Phospho-alpha-D-ribose 1-diphosphate + L-Glutamine => 5-Phosphoribosylamine. 5-Phosphoribosylamine + Diphosphate + L-Glutamate <=> L-Glutamine + 5-Phospho-alpha-D-ribose 1-diphosphate + H2O (R01072, EC 2.4.2.14). Catalysed by amidophosphoribosyltransferase: purF (E3E15_00545).
Step 2: 5-Phosphoribosylamine => 5'-Phosphoribosylglycinamide. ATP + 5-Phosphoribosylamine + Glycine <=> ADP + Orthophosphate + 5'-Phosphoribosylglycinamide (R04144, EC 6.3.4.13). Catalysed by fusion protein PurCD: purD (E3E15_05390).
Step 3: 5'-Phosphoribosylglycinamide => 5'-Phosphoribosyl-N-formylglycinamide. 10-Formyltetrahydrofolate + 5'-Phosphoribosylglycinamide <=> Tetrahydrofolate + 5'-Phosphoribosyl-N-formylglycinamide (R04325, EC 2.1.2.2). Catalysed by phosphoribosylglycinamide formyltransferase 1: purN (E3E15_05385).
Step 4: 5'-Phosphoribosyl-N-formylglycinamide => 2-(Formamido)-N1-(5'-phosphoribosyl)acetamidine. ATP + 5'-Phosphoribosyl-N-formylglycinamide + L-Glutamine + H2O <=> ADP + Orthophosphate + 2-(Formamido)-N1-(5'-phosphoribosyl)acetamidine + L-Glutamate (R04463, EC 6.3.5.3). Catalysed by phosphoribosylformylglycinamidine synthase: purL (E3E15_00550).
Step 5: 2-(Formamido)-N1-(5'-phosphoribosyl)acetamidine => Aminoimidazole ribotide. ATP + 2-(Formamido)-N1-(5'-phosphoribosyl)acetamidine <=> ADP + Orthophosphate + Aminoimidazole ribotide (R04208, EC 6.3.3.1). Catalysed by phosphoribosylformylglycinamidine cyclo-ligase: E3E15_05395.
Step 6: Aminoimidazole ribotide => 5-Carboxyamino-1-(5-phospho-D-ribosyl)imidazole. ATP + Aminoimidazole ribotide + HCO3- <=> ADP + Orthophosphate + 5-Carboxyamino-1-(5-phospho-D-ribosyl)imidazole (R07404, EC 6.3.4.18). Catalysed by 5-(carboxyamino)imidazole ribonucleotide synthase: E3E15_05375.
Step 7: 5-Carboxyamino-1-(5-phospho-D-ribosyl)imidazole <=> 1-(5-Phospho-D-ribosyl)-5-amino-4-imidazolecarboxylate (R07405, EC 5.4.99.18). Catalysed by 5-(carboxyamino)imidazole ribonucleotide mutase: purE (E3E15_05380).
Step 8: 1-(5-Phospho-D-ribosyl)-5-amino-4-imidazolecarboxylate <=> 1-(5'-Phosphoribosyl)-5-amino-4-(N-succinocarboxamide)-imidazole. ATP + 1-(5-Phospho-D-ribosyl)-5-amino-4-imidazolecarboxylate + L-Aspartate <=> ADP + Orthophosphate + 1-(5'-Phosphoribosyl)-5-amino-4-(N-succinocarboxamide)-imidazole (R04591, EC 6.3.2.6). Catalysed by fusion protein PurCD: purD.
Step 9: 1-(5'-Phosphoribosyl)-5-amino-4-(N-succinocarboxamide)-imidazole <=> 1-(5'-Phosphoribosyl)-5-amino-4-imidazolecarboxamide. 1-(5'-Phosphoribosyl)-5-amino-4-(N-succinocarboxamide)-imidazole <=> Fumarate + 1-(5'-Phosphoribosyl)-5-amino-4-imidazolecarboxamide (R04559, EC 4.3.2.2). Catalysed by adenylosuccinate lyase: E3E15_00565.
Step 10: 1-(5'-Phosphoribosyl)-5-amino-4-imidazolecarboxamide => 1-(5'-Phosphoribosyl)-5-formamido-4-imidazolecarboxamide. 10-Formyltetrahydrofolate + 1-(5'-Phosphoribosyl)-5-amino-4-imidazolecarboxamide <=> Tetrahydrofolate + 1-(5'-Phosphoribosyl)-5-formamido-4-imidazolecarboxamide (R04560, EC 2.1.2.3). Catalysed by phosphoribosylaminoimidazolecarboxamide formyltransferase / IMP cyclohydrolase: purH (E3E15_07150).
Step 11: 1-(5'-Phosphoribosyl)-5-formamido-4-imidazolecarboxamide <=> IMP. IMP + H2O <=> 1-(5'-Phosphoribosyl)-5-formamido-4-imidazolecarboxamide (R01127, EC 3.5.4.10). Catalysed by phosphoribosylaminoimidazolecarboxamide formyltransferase / IMP cyclohydrolase: purH.

Guanine ribonucleotide biosynthesis, IMP => GDP,GTP (module M00050, complete in this genome):
Step 1: IMP => Xanthosine 5'-phosphate. IMP + NAD+ + H2O <=> Xanthosine 5'-phosphate + NADH + H+ (R01130, EC 1.1.1.205). Catalysed by IMP dehydrogenase: guaB (E3E15_02410).
Step 2: Xanthosine 5'-phosphate => GMP. ATP + Xanthosine 5'-phosphate + Ammonia <=> AMP + Diphosphate + GMP (R01230, EC 6.3.5.2). Catalysed by GMP synthase (glutamine-hydrolysing): guaA (E3E15_04105). Alternatively: ATP + Xanthosine 5'-phosphate + L-Glutamine + H2O <=> AMP + Diphosphate + GMP + L-Glutamate (R01231, EC 6.3.5.2). Catalysed by GMP synthase (glutamine-hydrolysing): guaA.
Step 3: GMP <=> GDP. ATP + GMP <=> ADP + GDP (R00332, EC 2.7.4.8). Catalysed by guanylate kinase: E3E15_04480.
Step 4: GDP <=> GTP. ATP + GDP <=> ADP + GTP (R00330, EC 2.7.4.6). Catalysed by nucleoside-diphosphate kinase: E3E15_06815.

Adenine ribonucleotide biosynthesis, IMP => ADP,ATP (module M00049, complete in this genome):
Step 1: IMP => N6-(1,2-Dicarboxyethyl)-AMP. GTP + IMP + L-Aspartate <=> GDP + Orthophosphate + N6-(1,2-Dicarboxyethyl)-AMP (R01135, EC 6.3.4.4). Catalysed by adenylosuccinate synthase: E3E15_07145.
Step 2: N6-(1,2-Dicarboxyethyl)-AMP => AMP. N6-(1,2-Dicarboxyethyl)-AMP <=> Fumarate + AMP (R01083, EC 4.3.2.2). Catalysed by adenylosuccinate lyase: E3E15_00565.
Step 3: AMP <=> ADP. ATP + AMP <=> 2 ADP (R00127, EC 2.7.4.3). Catalysed by adenylate kinase: E3E15_03615.
Step 4: ADP <=> ATP. ATP + NDP <=> ADP + Nucleoside triphosphate (R00331, EC 2.7.4.6). Catalysed by nucleoside-diphosphate kinase: E3E15_06815.

Deoxyribonucleotide biosynthesis, ADP/GDP/CDP/UDP => dATP/dGTP/dCTP/dUTP (module M00053, complete in this genome):
Step 1: ADP => dADP. dADP + Thioredoxin disulfide + H2O <=> Thioredoxin + ADP (R02017, EC 1.17.4.1). Catalysed by ribonucleoside-diphosphate reductase alpha chain: E3E15_03315; ribonucleoside-diphosphate reductase beta chain: E3E15_03305.
Step 2: dADP <=> dATP. ATP + dADP <=> ADP + dATP (R01137, EC 2.7.4.6). Catalysed by nucleoside-diphosphate kinase: E3E15_06815.
Step 3: New starting compound: GDP => dGDP. dGDP + Thioredoxin disulfide + H2O <=> GDP + Thioredoxin (R02019, EC 1.17.4.1). Catalysed by ribonucleoside-diphosphate reductase alpha chain: E3E15_03315; ribonucleoside-diphosphate reductase beta chain: E3E15_03305.
Step 4: dGDP <=> dGTP. ATP + dGDP <=> ADP + dGTP (R01857, EC 2.7.4.6). Catalysed by nucleoside-diphosphate kinase: E3E15_06815.
Step 5: New starting compound: CDP => dCDP. dCDP + Thioredoxin disulfide + H2O <=> Thioredoxin + CDP (R02024, EC 1.17.4.1). Catalysed by ribonucleoside-diphosphate reductase alpha chain: E3E15_03315; ribonucleoside-diphosphate reductase beta chain: E3E15_03305.
Step 6: dCDP => dCTP. ATP + dCDP <=> ADP + dCTP (R02326, EC 2.7.4.6). Catalysed by nucleoside-diphosphate kinase: E3E15_06815.
Step 7: New starting compound: UDP => dUDP. dUDP + Thioredoxin disulfide + H2O <=> Thioredoxin + UDP (R02018, EC 1.17.4.1). Catalysed by ribonucleoside-diphosphate reductase alpha chain: E3E15_03315; ribonucleoside-diphosphate reductase beta chain: E3E15_03305.
Step 8: dUDP => dUTP. ATP + dUDP <=> ADP + dUTP (R02331, EC 2.7.4.6). Catalysed by nucleoside-diphosphate kinase: E3E15_06815.

Further reactions:
  Adenosine => Inosine. Adenosine + H2O <=> Inosine + Ammonia (R01560, EC 3.5.4.4). Catalysed by adenosine deaminase: add (E3E15_03975); purine-nucleoside/S-methyl-5'-thioadenosine phosphorylase / adenosine deaminase: pgeF (E3E15_03090).
  Inosine <=> Hypoxanthine. Inosine + Orthophosphate <=> Hypoxanthine + alpha-D-Ribose 1-phosphate (R01863, EC 2.4.2.1). Catalysed by purine-nucleoside phosphorylase: deoD (E3E15_02455); purine-nucleoside/S-methyl-5'-thioadenosine phosphorylase / adenosine deaminase: pgeF.
  Guanosine <=> Guanine. Guanosine + Orthophosphate <=> Guanine + alpha-D-Ribose 1-phosphate (R02147, EC 2.4.2.1). Catalysed by purine-nucleoside phosphorylase: deoD; purine-nucleoside/S-methyl-5'-thioadenosine phosphorylase / adenosine deaminase: pgeF.
  D-Ribose 5-phosphate => 5-Phospho-alpha-D-ribose 1-diphosphate. ATP + D-Ribose 5-phosphate <=> AMP + 5-Phospho-alpha-D-ribose 1-diphosphate (R01049, EC 2.7.6.1). Catalysed by ribose-phosphate pyrophosphokinase: E3E15_04250.
  1-(5'-Phosphoribosyl)-5-amino-4-imidazolecarboxamide <=> 5-Amino-4-imidazolecarboxyamide. 1-(5'-Phosphoribosyl)-5-amino-4-imidazolecarboxamide + Diphosphate <=> 5-Amino-4-imidazolecarboxyamide + 5-Phospho-alpha-D-ribose 1-diphosphate (R04378, EC 2.4.2.7). Catalysed by adenine phosphoribosyltransferase: E3E15_07585.
  Hypoxanthine => IMP. IMP + Diphosphate <=> Hypoxanthine + 5-Phospho-alpha-D-ribose 1-diphosphate (R01132, EC 2.4.2.8). Catalysed by hypoxanthine phosphoribosyltransferase: hpt (E3E15_07140).
  Adenine <=> Deoxyadenosine. Deoxyadenosine + Orthophosphate <=> Adenine + 2-Deoxy-D-ribose 1-phosphate (R02557, EC 2.4.2.1). Catalysed by purine-nucleoside phosphorylase: deoD.
  dAMP <=> dADP. ATP + dAMP <=> ADP + dADP (R01547, EC 2.7.4.3). Catalysed by adenylate kinase: E3E15_03615.
  Deoxyadenosine => Deoxyinosine. Deoxyadenosine + H2O <=> Deoxyinosine + Ammonia (R02556, EC 3.5.4.4). Catalysed by adenosine deaminase: add.
  Deoxyinosine <=> Hypoxanthine. Deoxyinosine + Orthophosphate <=> Hypoxanthine + 2-Deoxy-D-ribose 1-phosphate (R02748, EC 2.4.2.1). Catalysed by purine-nucleoside phosphorylase: deoD.
  AMP <=> Adenine. AMP + Diphosphate <=> Adenine + 5-Phospho-alpha-D-ribose 1-diphosphate (R00190, EC 2.4.2.7). Catalysed by adenine phosphoribosyltransferase: E3E15_07585.
  Adenosine <=> Adenine. Adenosine + Orthophosphate <=> Adenine + alpha-D-Ribose 1-phosphate (R01561, EC 2.4.2.1). Catalysed by purine-nucleoside phosphorylase: deoD; purine-nucleoside/S-methyl-5'-thioadenosine phosphorylase / adenosine deaminase: pgeF.
  Xanthine => Xanthosine 5'-phosphate. Xanthosine 5'-phosphate + Diphosphate <=> Xanthine + 5-Phospho-alpha-D-ribose 1-diphosphate (R02142, EC 2.4.2.8). Catalysed by hypoxanthine phosphoribosyltransferase: hpt.
  Xanthosine <=> Xanthine. Xanthosine + Orthophosphate <=> Xanthine + alpha-D-Ribose 1-phosphate (R02297, EC 2.4.2.1). Catalysed by purine-nucleoside phosphorylase: deoD.
  P1,P4-Bis(5'-adenosyl)tetraphosphate => ADP. P1,P4-Bis(5'-adenosyl)tetraphosphate + H2O <=> 2 ADP (R00125, EC 3.6.1.41). Catalysed by bis(5'-nucleosyl)-tetraphosphatase (symmetrical): E3E15_05235.
  Guanine => GMP. GMP + Diphosphate <=> Guanine + 5-Phospho-alpha-D-ribose 1-diphosphate (R01229, EC 2.4.2.8). Catalysed by hypoxanthine phosphoribosyltransferase: hpt.
  dGTP => dGMP. dGTP + H2O <=> dGMP + Diphosphate (R01855, EC 3.6.1.-). Catalysed by XTP/dITP diphosphohydrolase: rdgB (E3E15_01505).
  dGMP <=> dGDP. ATP + dGMP <=> ADP + dGDP (R02090, EC 2.7.4.8). Catalysed by guanylate kinase: E3E15_04480.
  N6-Succino-2-amino-2'-deoxyadenylate => dZMP. N6-Succino-2-amino-2'-deoxyadenylate <=> dZMP + Fumarate (R12851, EC 4.3.2.2). Catalysed by adenylosuccinate lyase: E3E15_00565.
  dZMP => dZDP. dZMP + ATP <=> dZDP + ADP (R12852, EC 2.7.4.8). Catalysed by guanylate kinase: E3E15_04480.
  dZDP => dZTP. dZDP + ATP <=> dZTP + ADP (R12853, EC 2.7.4.6). Catalysed by nucleoside-diphosphate kinase: E3E15_06815.
  Deoxyguanosine <=> Guanine. Deoxyguanosine + Orthophosphate <=> Guanine + 2-Deoxy-D-ribose 1-phosphate (R01969, EC 2.4.2.1). Catalysed by purine-nucleoside phosphorylase: deoD.
  dGTP => Deoxyguanosine. dGTP + H2O <=> Deoxyguanosine + Triphosphate (R01856, EC 3.1.5.1). Catalysed by dGTPase: dgt (E3E15_02205).
  GTP => Guanosine 3'-diphosphate 5'-triphosphate. ATP + GTP <=> AMP + Guanosine 3'-diphosphate 5'-triphosphate (R00429, EC 2.7.6.5). Catalysed by GTP pyrophosphokinase: E3E15_01210; GTP diphosphokinase / guanosine-3',5'-bis(diphosphate) 3'-diphosphatase: E3E15_02885.
  Guanosine 3'-diphosphate 5'-triphosphate <=> Guanosine 3',5'-bis(diphosphate). Guanosine 3'-diphosphate 5'-triphosphate + H2O <=> Guanosine 3',5'-bis(diphosphate) + Orthophosphate (R03409, EC 3.6.1.11, 3.6.1.40). Catalysed by exopolyphosphatase / guanosine-5'-triphosphate,3'-diphosphate pyrophosphatase: E3E15_01625.
  Guanosine 3',5'-bis(diphosphate) <=> GDP. Guanosine 3',5'-bis(diphosphate) + H2O <=> GDP + Diphosphate (R00336, EC 3.1.7.2). Catalysed by GTP diphosphokinase / guanosine-3',5'-bis(diphosphate) 3'-diphosphatase: E3E15_02885.
  IDP <=> ITP. ATP + IDP <=> ADP + ITP (R00722, EC 2.7.4.6). Catalysed by nucleoside-diphosphate kinase: E3E15_06815.
  ITP => IMP. ITP + H2O <=> IMP + Diphosphate (R00720, EC 3.6.1.66). Catalysed by XTP/dITP diphosphohydrolase: rdgB.
  alpha-D-Ribose 1-phosphate <=> D-Ribose 5-phosphate (R01057, EC 5.4.2.2, 5.4.2.7). Catalysed by phosphopentomutase: E3E15_06550; phosphomannomutase / phosphoglucomutase: E3E15_01325.
  XTP => Xanthosine 5'-phosphate. XTP + H2O <=> Xanthosine 5'-phosphate + Diphosphate (R02720, EC 3.6.1.66). Catalysed by XTP/dITP diphosphohydrolase: rdgB.
  dIDP <=> dITP. ATP + dIDP <=> ADP + dITP (R03530, EC 2.7.4.6). Catalysed by nucleoside-diphosphate kinase: E3E15_06815.
  dITP => 2'-Deoxyinosine 5'-phosphate. dITP + H2O <=> 2'-Deoxyinosine 5'-phosphate + Diphosphate (R03531, EC 3.6.1.66). Catalysed by XTP/dITP diphosphohydrolase: rdgB.

Compounds on the reference map, across all species:
ATP; ADP; CO2; Ammonia; AMP; GDP; Glycine; DNA; GTP; RNA; Glyoxylate; 3'-Phosphoadenylyl sulfate; Adenosine 3',5'-bisphosphate; Sulfate; L-Glutamine; ITP; Urea; IDP; D-Ribose 5-phosphate; 5-Phospho-alpha-D-ribose 1-diphosphate; IMP; dATP; GMP; Adenine; Carbamoyl phosphate; dADP; Oxalate; Adenosine; Adenylyl sulfate; Guanine; Hypoxanthine; dGTP; HCO3-; Inosine; ADP-ribose; Deoxyguanosine; dAMP; dGDP; dGMP; Urate; Xanthine; Guanosine; Allantoate; Deoxyadenosine; 3',5'-Cyclic AMP; (S)-Ureidoglycolate; alpha-D-Ribose 1-phosphate; Xanthosine 5'-phosphate; XTP; Oxalureate; 3',5'-Cyclic GMP; Guanosine 3',5'-bis(diphosphate); P1,P4-Bis(5'-adenosyl)tetraphosphate; P1,P4-Bis(5'-guanosyl) tetraphosphate; dIDP; dITP; 3'-AMP; Oxamate; Xanthosine; (S)-Ureidoglycine; (R)(-)-Allantoin; (S)-Allantoin; 2',3'-Cyclic AMP; N-Formiminoglycine; 5-Phosphoribosylamine; Aminoimidazole ribotide; Adenosine tetraphosphate; Inosine 5'-tetraphosphate; N6-(1,2-Dicarboxyethyl)-AMP; 5'-Phosphoribosylglycinamide; 5-Amino-4-imidazolecarboxyamide; 5'-Phosphoribosyl-N-formylglycinamide; P1,P4-Bis(5'-xanthosyl) tetraphosphate; Guanosine 3'-diphosphate 5'-triphosphate; 2-(Formamido)-N1-(5'-phosphoribosyl)acetamidine; 1-(5'-Phosphoribosyl)-5-amino-4-imidazolecarboxamide; 1-(5'-Phosphoribosyl)-5-formamido-4-imidazolecarboxamide; 1-(5-Phospho-D-ribosyl)-5-amino-4-imidazolecarboxylate; 1-(5'-Phosphoribosyl)-5-amino-4-(N-succinocarboxamide)-imidazole; 5-Aminoimidazole; Deoxyinosine; Urate-3-ribonucleoside; 5-Ureido-4-imidazole carboxylate; 5-Amino-4-imidazole carboxylate; Acetyl adenylate; Guanosine 3'-phosphate; 2',3'-Cyclic GMP; Imidazolone; 2'-Deoxyinosine 5'-phosphate; P1,P3-Bis(5'-adenosyl) triphosphate; 5'-Benzoylphosphoadenosine; 5'-Butyrylphosphoinosine; 5-Hydroxyisourate; 5-Hydroxy-2-oxo-4-ureido-2,5-dihydro-1H-imidazole-5-carboxylate; 5-Carboxyamino-1-(5-phospho-D-ribosyl)imidazole; N6-Succino-2-amino-2'-deoxyadenylate; dZMP; dZDP; dZTP; 8-Hydroxyadenine; 2,8-Dihydroxyadenine

Modules complete in this genome:
  De novo purine biosynthesis, PRPP + glutamine => IMP (M00048)
  Adenine ribonucleotide biosynthesis, IMP => ADP,ATP (M00049)
  Guanine ribonucleotide biosynthesis, IMP => GDP,GTP (M00050)
  Deoxyribonucleotide biosynthesis, ADP/GDP/CDP/UDP => dATP/dGTP/dCTP/dUTP (M00053)
  PRPP biosynthesis, ribose-5P => PRPP (M00005)

Related pathways:
  Pentose phosphate pathway; Arginine biosynthesis; Alanine, aspartate and glutamate metabolism; Glycine, serine and threonine metabolism; Glyoxylate and dicarboxylate metabolism; Thiamine metabolism; Riboflavin metabolism; Folate biosynthesis
